Organism: Corallococcus sicarius. Proteins placed by automatic annotation (unreviewed entries).

Sub-pathway: L-homoserine from L-aspartate
Step 1 of 3: aspartate kinase (EC 2.7.2.4). Genes: D7X12_31850 (A0A3A8MZV3), D7X12_01130 (A0A3A8NV21)
  L-aspartate + ATP = 4-phospho-L-aspartate + ADP [RHEA:23776]
Step 1 of 3: aspartate kinase (EC 2.7.2.4); homoserine dehydrogenase (EC 1.1.1.3). Genes: D7X12_39690 (A0A3A8MAG6)
  L-aspartate + ATP = 4-phospho-L-aspartate + ADP [RHEA:23776]
  L-homoserine + NAD(+) = L-aspartate 4-semialdehyde + NADH + H(+) [RHEA:15757]
  L-homoserine + NADP(+) = L-aspartate 4-semialdehyde + NADPH + H(+) [RHEA:15761]
Step 3 of 3: homoserine dehydrogenase (EC 1.1.1.3). Genes: D7X12_22500 (A0A3A8NKA3)
  L-homoserine + NAD(+) = L-aspartate 4-semialdehyde + NADH + H(+) [RHEA:15757]
  L-homoserine + NADP(+) = L-aspartate 4-semialdehyde + NADPH + H(+) [RHEA:15761]
Step 3 of 3: homoserine dehydrogenase (EC 1.1.1.3). Genes: D7X12_25935 (A0A3A8N2E6)
  L-homoserine + NADP(+) = L-aspartate 4-semialdehyde + NADPH + H(+) [RHEA:15761]

Sub-pathway: L-methionine from L-homocysteine (MetH route)
Step 1 of 1: methionine synthase (EC 2.1.1.13). Genes: metH (D7X12_33325, A0A3A8MXS9)
  (6S)-5-methyl-5,6,7,8-tetrahydrofolate + L-homocysteine = (6S)-5,6,7,8-tetrahydrofolate + L-methionine [RHEA:11172]

Sub-pathway: O-acetyl-L-homoserine from L-homoserine
Step 1 of 1: homoserine O-acetyltransferase (EC 2.3.1.31). Genes: metXA (D7X12_22495, A0A3A8N7H5)
  L-homoserine + acetyl-CoA = O-acetyl-L-homoserine + CoA [RHEA:13701]

Not placed at a step:
Other members. Genes: D7X12_25870 (A0A3A8NF91)

Pathway: L-methionine biosynthesis via de novo pathway (amino-acid biosynthesis) in Corallococcus sicarius.
